Organism: Crassaminicella thermophila. Proteins placed by automatic annotation (unreviewed entries).

Sub-pathway: prephenate from chorismate
Step 1 of 1: chorismate mutase (EC 5.4.99.5); prephenate dehydratase (EC 4.2.1.51). Genes: FQB35_04970 (A0A5C0SFR9)
  chorismate = prephenate [RHEA:13897]
  prephenate + H(+) = 3-phenylpyruvate + CO2 + H2O [RHEA:21648]

Pathway: prephenate biosynthesis (metabolic intermediate biosynthesis) in Crassaminicella thermophila.
